Organism: Rhodoferax aquaticus. Proteins placed by automatic annotation (unreviewed entries).

Sub-pathway: iminoaspartate from L-aspartate (oxidase route)
Step 1 of 1: L-aspartate oxidase (EC 1.4.3.16). Genes: EXZ61_06140 (A0A515EM96)
  L-aspartate + O2 = iminosuccinate + H2O2 [RHEA:25876]

Sub-pathway: nicotinate D-ribonucleotide from nicotinate
Step 1 of 1: nicotinate phosphoribosyltransferase (EC 6.3.4.21). Genes: pncB (EXZ61_11875, A0A515EQ73), pncB (EXZ61_17315, A0A515ET28)
  5-phospho-alpha-D-ribose 1-diphosphate + nicotinate + ATP + H2O = nicotinate beta-D-ribonucleotide + ADP + phosphate + diphosphate [RHEA:36163]

Sub-pathway: quinolinate from L-kynurenine
Step 2 of 3: kynureninase (EC 3.7.1.3). Genes: kynU (EXZ61_07195, A0A515EMS2)
  L-kynurenine + H2O = anthranilate + L-alanine + H(+) [RHEA:16813]
  3-hydroxy-L-kynurenine + H2O = 3-hydroxyanthranilate + L-alanine + H(+) [RHEA:25143]

Sub-pathway: quinolinate from iminoaspartate
Step 1 of 1: quinolinate synthase (EC 2.5.1.72). Genes: nadA (EXZ61_06030, A0A515EMA0)
  iminosuccinate + dihydroxyacetone phosphate = quinolinate + phosphate + 2 H2O + H(+) [RHEA:25888]

Sub-pathway: nicotinate D-ribonucleotide from quinolinate
Step 1 of 1: nicotinate-nucleotide diphosphorylase (carboxylating) (EC 2.4.2.19). Genes: nadC (EXZ61_06025, A0A515EM87)
  nicotinate beta-D-ribonucleotide + CO2 + diphosphate = quinolinate + 5-phospho-alpha-D-ribose 1-diphosphate + 2 H(+) [RHEA:12733]

Sub-pathway: deamido-NAD(+) from nicotinate D-ribonucleotide
Step 1 of 1: nicotinate-nucleotide adenylyltransferase (EC 2.7.7.18). Genes: nadD (EXZ61_08970, A0A515ENN9)
  nicotinate beta-D-ribonucleotide + ATP + H(+) = deamido-NAD(+) + diphosphate [RHEA:22860]

Sub-pathway: NAD(+) from deamido-NAD(+) (L-Gln route)
Step 1 of 1: NAD(+) synthase (glutamine-hydrolyzing) (EC 6.3.5.1). Genes: nadE (EXZ61_12130, A0A515EQD1), nadE (EXZ61_17300, A0A515ESZ1)
  deamido-NAD(+) + L-glutamine + ATP + H2O = L-glutamate + AMP + diphosphate + NAD(+) + H(+) [RHEA:24384]

Pathway: NAD(+) biosynthesis (cofactor biosynthesis) in Rhodoferax aquaticus.
